AMP biosynthesis via salvage pathway in Hermetia illucens

Class: Purine metabolism. Proteins placed by automatic annotation (unreviewed entries).

Sub-pathway: AMP from adenine
Step 1 of 1: adenine phosphoribosyltransferase (EC 2.4.2.7). Genes: HERILL_LOCUS5006 (A0A7R8UJD6)
  AMP + diphosphate = 5-phospho-alpha-D-ribose 1-diphosphate + adenine [RHEA:16609]

Sub-pathway: AMP from adenosine
Step 1 of 1: adenosine kinase (EC 2.7.1.20). Genes: HERILL_LOCUS4477 (A0A7R8UI90)
  adenosine + ATP = AMP + ADP + H(+) [RHEA:20824]
